MapMan bin: Lipid metabolism > lipid trafficking > endoplasmic reticulum-plastid lipid transfer > phospholipid transverse translocation > ALA-ALIS flippase complex > regulatory component ALIS
Species: Aegilops tauschii
Database: MapMan bin assignment (PLAZA 5.0)
Identifier: 5.8.2.1.1.2
Parent bin: Lipid metabolism > lipid trafficking > endoplasmic reticulum-plastid lipid transfer > phospholipid transverse translocation > ALA-ALIS flippase complex

Genes assigned to this bin (7):
AET1Gv20841800, AET1Gv20964400, AET4Gv20814800, AET5Gv20887700, AET5Gv20988900, AET6Gv20397500, AET7Gv21180000
